# Solute transport > carrier-mediated transport > MFS superfamily > organic phosphate/glycerol-3-phosphate permease (G3P)

Organism: Solanum lycopersicum
Source: MapMan bin assignment (PLAZA 5.0)

Genes assigned to this bin (5):
- LOC101245070 (putative glycerol-3-phosphate transporter 4)
- LOC101248108 (putative glycerol-3-phosphate transporter 1)
- LOC101249891 (putative glycerol-3-phosphate transporter 5)
- LOC101259222 (putative glycerol-3-phosphate transporter 1)
- Solyc04g056713.1

Identifier: 24.2.2.8
Parent bin: Solute transport > carrier-mediated transport > MFS superfamily
